Aminoacyl-tRNA synthetases in Wansuia hejianensis NSJ-29

Genome GCF_014337215.1 (Clostridia); 22 of 26 orthologous groups present.

- AlaS, Alanyl-tRNA synthetase (COG0013; EC 6.1.1.7): H9Q79_RS04095 (WP_118642698.1, 879 aa)
  tRNA(Ala) + L-alanine + ATP = L-alanyl-tRNA(Ala) + AMP + diphosphate
- AsnS, Aspartyl/asparaginyl-tRNA synthetase (COG0017; EC 6.1.1.22): H9Q79_RS12990 (WP_118647462.1, 464 aa)
  tRNA(Asn) + L-asparagine + ATP = L-asparaginyl-tRNA(Asn) + AMP + diphosphate + H(+)
- ArgS, Arginyl-tRNA synthetase (COG0018; EC 6.1.1.19): H9Q79_RS06000 (WP_249329410.1, 588 aa)
  tRNA(Arg) + L-arginine + ATP = L-arginyl-tRNA(Arg) + AMP + diphosphate
- AspS, Aspartyl-tRNA synthetase (COG0173; EC 6.1.1.12): H9Q79_RS06080 (WP_118643818.1, 597 aa), H9Q79_RS16280 (WP_118645007.1, 583 aa)
  tRNA(Asp) + L-aspartate + ATP = L-aspartyl-tRNA(Asp) + AMP + diphosphate
- CysS, Cysteinyl-tRNA synthetase (COG0215; EC 6.1.1.16): H9Q79_RS01335 (WP_249329052.1, 468 aa)
  tRNA(Cys) + L-cysteine + ATP = L-cysteinyl-tRNA(Cys) + AMP + diphosphate
- GatA, Asp-tRNAAsn/Glu-tRNAGln amidotransferase A subunit or related amidase (COG0154; EC 6.3.5.7): H9Q79_RS04320 (WP_249329261.1, 485 aa)
  L-glutamyl-tRNA(Gln) + L-glutamine + ATP + H2O = L-glutaminyl-tRNA(Gln) + L-glutamate + ADP + phosphate + H(+)
- GatB, Asp-tRNAAsn/Glu-tRNAGln amidotransferase B subunit (COG0064): H9Q79_RS04325 (WP_118642764.1, 476 aa)
- GatC, Asp-tRNAAsn/Glu-tRNAGln amidotransferase C subunit (COG0721): H9Q79_RS04315 (WP_118642762.1, 97 aa)
- GRS1, Glycyl-tRNA synthetase (COG0423; EC 6.1.1.14): H9Q79_RS10870 (WP_118643022.1, 465 aa)
  tRNA(Gly) + glycine + ATP = glycyl-tRNA(Gly) + AMP + diphosphate
- HisS, Histidyl-tRNA synthetase (COG0124; EC 6.1.1.21): H9Q79_RS06085 (WP_118643816.1, 418 aa)
  tRNA(His) + L-histidine + ATP = L-histidyl-tRNA(His) + AMP + diphosphate + H(+)
- IleS, Isoleucyl-tRNA synthetase (COG0060; EC 6.1.1.5): H9Q79_RS13630 (WP_249328524.1, 1051 aa)
  tRNA(Ile) + L-isoleucine + ATP = L-isoleucyl-tRNA(Ile) + AMP + diphosphate
- LeuS, Leucyl-tRNA synthetase (COG0495; EC 6.1.1.4): H9Q79_RS05230 (WP_283245094.1, 804 aa)
  tRNA(Leu) + L-leucine + ATP = L-leucyl-tRNA(Leu) + AMP + diphosphate
- LysU, Lysyl-tRNA synthetase (class II) (COG1190; EC 6.1.1.6): H9Q79_RS12235 (WP_118648229.1, 649 aa)
  tRNA(Lys) + L-lysine + ATP = L-lysyl-tRNA(Lys) + AMP + diphosphate
- MetG, Methionyl-tRNA synthetase (COG0143; EC 6.1.1.10): H9Q79_RS13575 (WP_118644354.1, 677 aa)
  tRNA(Met) + L-methionine + ATP = L-methionyl-tRNA(Met) + AMP + diphosphate
- PheS, Phenylalanyl-tRNA synthetase alpha subunit (COG0016; EC 6.1.1.20): H9Q79_RS03230 (WP_249329687.1, 339 aa)
  tRNA(Phe) + L-phenylalanine + ATP = L-phenylalanyl-tRNA(Phe) + AMP + diphosphate + H(+)
- PheT, Phenylalanyl-tRNA synthetase beta subunit (COG0072; EC 6.1.1.20): H9Q79_RS03235 (WP_249329185.1, 805 aa)
  tRNA(Phe) + L-phenylalanine + ATP = L-phenylalanyl-tRNA(Phe) + AMP + diphosphate + H(+)
- ProS, Prolyl-tRNA synthetase (COG0442; EC 6.1.1.15): H9Q79_RS11340 (WP_249328322.1, 479 aa)
  tRNA(Pro) + L-proline + ATP = L-prolyl-tRNA(Pro) + AMP + diphosphate
- SerS, Seryl-tRNA synthetase (COG0172; EC 6.1.1.11): H9Q79_RS13855 (WP_249328536.1, 428 aa)
  (1) tRNA(Ser) + L-serine + ATP = L-seryl-tRNA(Ser) + AMP + diphosphate + H(+). (2) tRNA(Sec) + L-serine + ATP = L-seryl-tRNA(Sec) + AMP + diphosphate + H(+)
- TrpS, Tryptophanyl-tRNA synthetase (COG0180; EC 6.1.1.2): H9Q79_RS07090 (WP_118647540.1, 334 aa)
  tRNA(Trp) + L-tryptophan + ATP = L-tryptophyl-tRNA(Trp) + AMP + diphosphate + H(+)
- TyrS, Tyrosyl-tRNA synthetase (COG0162; EC 6.1.1.1): H9Q79_RS04090 (WP_118642696.1, 408 aa)
  tRNA(Tyr) + L-tyrosine + ATP = L-tyrosyl-tRNA(Tyr) + AMP + diphosphate + H(+)
- ThrS, Threonyl-tRNA synthetase (COG0441; EC 6.1.1.3): H9Q79_RS03450 (WP_118645909.1, 555 aa), H9Q79_RS16745 (WP_118646301.1, 637 aa)
  tRNA(Thr) + L-threonine + ATP = L-threonyl-tRNA(Thr) + AMP + diphosphate + H(+)
- ValS, Valyl-tRNA synthetase (COG0525; EC 6.1.1.9): H9Q79_RS11760 (WP_249328357.1, 883 aa)
  tRNA(Val) + L-valine + ATP = L-valyl-tRNA(Val) + AMP + diphosphate
Not found in this genome: GlyS (COG0751), GlyQ (COG0752), LysS (COG1384), SepRS (COG2024)
